A KEGG organism pathway
Organism: Kwoniella bestiolae (Eukaryotes > Fungi > Basidiomycetes > Tremellomycetes)
Genes are placed on KEGG's reference pathway by orthology. The organism may not use every step.

Reactions:
- 1D-myo-Inositol 3-phosphate => myo-Inositol. 1D-myo-Inositol 3-phosphate + H2O <=> myo-Inositol + Orthophosphate (R01187, EC 3.1.3.25). Catalysed by myo-inositol-1(or 4)-monophosphatase: I302_102768 (30205860), I302_108999 (30212539).
- myo-Inositol + CDP-diacylglycerol => 1-Phosphatidyl-D-myo-inositol. CDP-diacylglycerol + myo-Inositol <=> CMP + 1-Phosphatidyl-D-myo-inositol (R01802, EC 2.7.8.11). Catalysed by CDP-diacylglycerol--inositol 3-phosphatidyltransferase: I302_104051 (30207155).
- 1-Phosphatidyl-D-myo-inositol => 1,2-Diacyl-sn-glycerol + Inositol 1-phosphate. 1-Phosphatidyl-D-myo-inositol + H2O <=> Inositol 1-phosphate + 1,2-Diacyl-sn-glycerol (R03332, EC 3.1.4.11). Catalysed by phosphatidylinositol phospholipase C, delta: I302_104254 (30207361).
- Inositol 1-phosphate => myo-Inositol. Inositol 1-phosphate + H2O <=> myo-Inositol + Orthophosphate (R01185, EC 3.1.3.25). Catalysed by myo-inositol-1(or 4)-monophosphatase: I302_102768, I302_108999.
- Phosphatidate => CDP-diacylglycerol. CTP + Phosphatidate <=> Diphosphate + CDP-diacylglycerol (R01799, EC 2.7.7.41). Catalysed by phosphatidate cytidylyltransferase: I302_100600 (30208373).
- 1-Phosphatidyl-D-myo-inositol => 1-Phosphatidyl-1D-myo-inositol 4-phosphate. ATP + 1-Phosphatidyl-D-myo-inositol <=> ADP + 1-Phosphatidyl-1D-myo-inositol 4-phosphate (R03361, EC 2.7.1.67). Catalysed by phosphatidylinositol 4-kinase A: I302_108238 (30211795); phosphatidylinositol 4-kinase B: I302_107334 (30211329).
- 1-Phosphatidyl-1D-myo-inositol 4-phosphate => 1-Phosphatidyl-D-myo-inositol 4,5-bisphosphate. ATP + 1-Phosphatidyl-1D-myo-inositol 4-phosphate <=> ADP + 1-Phosphatidyl-D-myo-inositol 4,5-bisphosphate (R03469, EC 2.7.1.68). Catalysed by 1-phosphatidylinositol-4-phosphate 5-kinase: I302_103378 (30206478).
- 1-Phosphatidyl-D-myo-inositol 4,5-bisphosphate => D-myo-Inositol 1,4,5-trisphosphate + 1,2-Diacyl-sn-glycerol. 1-Phosphatidyl-D-myo-inositol 4,5-bisphosphate + H2O <=> D-myo-Inositol 1,4,5-trisphosphate + 1,2-Diacyl-sn-glycerol (R03435, EC 3.1.4.11). Catalysed by phosphatidylinositol phospholipase C, delta: I302_104254.
- myo-Inositol 4-phosphate => myo-Inositol. myo-Inositol 4-phosphate + H2O <=> myo-Inositol + Orthophosphate (R01186, EC 3.1.3.25). Catalysed by myo-inositol-1(or 4)-monophosphatase: I302_102768, I302_108999.
- 1D-myo-Inositol 1,3,4,6-tetrakisphosphate => 1D-myo-Inositol 1,3,4,5,6-pentakisphosphate. ATP + 1D-myo-Inositol 1,3,4,6-tetrakisphosphate <=> ADP + 1D-myo-Inositol 1,3,4,5,6-pentakisphosphate (R03478, EC 2.7.1.140). Catalysed by inositol-polyphosphate multikinase: I302_101127 (30208902).
- Phytic acid => 1-Diphosinositol pentakisphosphate. ATP + Phytic acid <=> ADP + 1-Diphosinositol pentakisphosphate (R05799, EC 2.7.4.24). Catalysed by inositol-hexakisphosphate/diphosphoinositol-pentakisphosphate 1-kinase: I302_107717 (30210943).
- 1-Diphosinositol pentakisphosphate => 1D-myo-Inositol 1,5-bis(diphosphate) 2,3,4,6-tetrakisphosphate. ATP + 1-Diphosinositol pentakisphosphate <=> ADP + 1D-myo-Inositol 1,5-bis(diphosphate) 2,3,4,6-tetrakisphosphate (R10548, EC 2.7.4.21). Catalysed by inositol-hexakisphosphate 5-kinase: I302_104690 (30213640).
- Phytic acid => 5-PP-InsP5. ATP + Phytic acid <=> ADP + 5-PP-InsP5 (R09087, EC 2.7.4.21). Catalysed by inositol-hexakisphosphate 5-kinase: I302_104690.
- 5-PP-InsP5 => 1D-myo-Inositol 1,5-bis(diphosphate) 2,3,4,6-tetrakisphosphate. ATP + 5-PP-InsP5 <=> ADP + 1D-myo-Inositol 1,5-bis(diphosphate) 2,3,4,6-tetrakisphosphate (R08964, EC 2.7.4.24). Catalysed by inositol-hexakisphosphate/diphosphoinositol-pentakisphosphate 1-kinase: I302_107717.
- 1D-myo-Inositol 1,3,4,5-tetrakisphosphate => 1D-myo-Inositol 1,3,4,5,6-pentakisphosphate. ATP + 1D-myo-Inositol 1,3,4,5-tetrakisphosphate <=> ADP + 1D-myo-Inositol 1,3,4,5,6-pentakisphosphate (R10953, EC 2.7.1.151). Catalysed by inositol-polyphosphate multikinase: I302_101127.
- D-myo-Inositol 1,4,5-trisphosphate => 1D-myo-Inositol 1,4,5,6-tetrakisphosphate. ATP + D-myo-Inositol 1,4,5-trisphosphate <=> ADP + 1D-myo-Inositol 1,4,5,6-tetrakisphosphate (R05800, EC 2.7.1.151). Catalysed by inositol-polyphosphate multikinase: I302_101127.
- 1D-myo-Inositol 1,4,5,6-tetrakisphosphate => 1D-myo-Inositol 1,3,4,5,6-pentakisphosphate. ATP + 1D-myo-Inositol 1,4,5,6-tetrakisphosphate <=> ADP + 1D-myo-Inositol 1,3,4,5,6-pentakisphosphate (R05801, EC 2.7.1.151). Catalysed by inositol-polyphosphate multikinase: I302_101127.
- 1-Phosphatidyl-D-myo-inositol 4,5-bisphosphate => 1-Phosphatidyl-1D-myo-inositol 4-phosphate. 1-Phosphatidyl-D-myo-inositol 4,5-bisphosphate + H2O <=> 1-Phosphatidyl-1D-myo-inositol 4-phosphate + Orthophosphate (R04404, EC 3.1.3.36). Catalysed by inositol polyphosphate 5-phosphatase INPP5B/F: I302_103614 (30206716); synaptojanin: I302_102163 (30205250).
- 1-Phosphatidyl-1D-myo-inositol 3-phosphate => 1-Phosphatidyl-D-myo-inositol. 1-Phosphatidyl-1D-myo-inositol 3-phosphate + H2O <=> 1-Phosphatidyl-D-myo-inositol + Orthophosphate (R03363, EC 3.1.3.67). Catalysed by phosphatidylinositol-3,4,5-trisphosphate 3-phosphatase and dual-specificity protein phosphatase PTEN: I302_100174 (30207948).
- 1-Phosphatidyl-D-myo-inositol => 1-Phosphatidyl-1D-myo-inositol 3-phosphate. ATP + 1-Phosphatidyl-D-myo-inositol <=> ADP + 1-Phosphatidyl-1D-myo-inositol 3-phosphate (R03362, EC 2.7.1.137). Catalysed by phosphatidylinositol 3-kinase: I302_105107 (30212793).
- 1-Phosphatidyl-1D-myo-inositol 3-phosphate => 1-Phosphatidyl-1D-myo-inositol 3,5-bisphosphate. ATP + 1-Phosphatidyl-1D-myo-inositol 3-phosphate <=> ADP + 1-Phosphatidyl-1D-myo-inositol 3,5-bisphosphate (R05802, EC 2.7.1.150). Catalysed by 1-phosphatidylinositol-3-phosphate 5-kinase: I302_104428 (30207532), I302_106678 (30210459).
- 1-Phosphatidyl-1D-myo-inositol 3,5-bisphosphate => 1-Phosphatidyl-1D-myo-inositol 5-phosphate. 1-Phosphatidyl-1D-myo-inositol 3,5-bisphosphate + H2O <=> 1-Phosphatidyl-1D-myo-inositol 5-phosphate + Orthophosphate (R10928, EC 3.1.3.95). Catalysed by myotubularin-related protein 6/7/8: I302_103388 (30206488).
- Phosphatidylinositol-3,4,5-trisphosphate => 1-Phosphatidyl-D-myo-inositol 4,5-bisphosphate. Phosphatidylinositol-3,4,5-trisphosphate + H2O <=> 1-Phosphatidyl-D-myo-inositol 4,5-bisphosphate + Orthophosphate (R04513, EC 3.1.3.67). Catalysed by phosphatidylinositol-3,4,5-trisphosphate 3-phosphatase and dual-specificity protein phosphatase PTEN: I302_100174.
- Phosphatidylinositol-3,4,5-trisphosphate => 1-Phosphatidyl-1D-myo-inositol 3,4-bisphosphate. Phosphatidylinositol-3,4,5-trisphosphate + H2O <=> 1-Phosphatidyl-1D-myo-inositol 3,4-bisphosphate + Orthophosphate (R09827, EC 3.1.3.36). Catalysed by inositol polyphosphate 5-phosphatase INPP5B/F: I302_103614; synaptojanin: I302_102163.
- 1-Phosphatidyl-1D-myo-inositol 4-phosphate => 1,2-Diacyl-sn-glycerol + 1D-myo-Inositol 1,4-bisphosphate. 1-Phosphatidyl-1D-myo-inositol 4-phosphate + H2O <=> 1D-myo-Inositol 1,4-bisphosphate + 1,2-Diacyl-sn-glycerol (R10952, EC 3.1.4.11). Catalysed by phosphatidylinositol phospholipase C, delta: I302_104254.
- 1-Phosphatidyl-1D-myo-inositol 4-phosphate => 1-Phosphatidyl-D-myo-inositol. 1-Phosphatidyl-1D-myo-inositol 4-phosphate + H2O <=> 1-Phosphatidyl-D-myo-inositol + Orthophosphate (R11680, EC 3.1.3.-). Catalysed by phosphatidylinositol 4-phosphatase: I302_102616 (30205703); phosphatidylinositol 4-phosphatase: I302_102530 (90824357).
- 1-Phosphatidyl-D-myo-inositol => 1-Phosphatidyl-1D-myo-inositol 5-phosphate. ATP + 1-Phosphatidyl-D-myo-inositol <=> ADP + 1-Phosphatidyl-1D-myo-inositol 5-phosphate (R10951, EC 2.7.1.150). Catalysed by 1-phosphatidylinositol-3-phosphate 5-kinase: I302_104428, I302_106678.

Other genes on the map:
- I302_102131 (30205219): calmodulin [K02183]
- I302_102982 (30206077): calmodulin [K02183]
- I302_104413 (30207516): (RefSeq) uncharacterized protein [K02677; EC 2.7.11.13]

The pathway described above: Phosphatidylinositol signaling system - Kwoniella bestiolae
KEGG pathway kbi04070
Class: Environmental Information Processing > Signal transduction
